3-phenylpropanoate degradation in Paraburkholderia antibiotica

Class: Aromatic compound metabolism. Proteins placed by automatic annotation (unreviewed entries).

Member: 3-carboxyethylcatechol 2,3-dioxygenase (EC 1.13.11.16). Genes: mhpB (HHL14_16440, A0A7X9X6V6)
  (2E)-3-(2,3-dihydroxyphenyl)prop-2-enoate + O2 = (2Z,4E,7E)-2-hydroxy-6-oxonona-2,4,7-trienedioate + H(+) [RHEA:25054]
  3-(2,3-dihydroxyphenyl)propanoate + O2 = (2Z,4E)-2-hydroxy-6-oxonona-2,4-dienedioate + H(+) [RHEA:23840]
Member: 3-(3-hydroxy-phenyl)propanoic acid hydroxylase (EC 1.14.13.127). Genes: mhpA (HHL14_16445, A0A7X9X7B7)
  (2E)-3-(3-hydroxyphenyl)prop-2-enoate + NADH + O2 + H(+) = (2E)-3-(2,3-dihydroxyphenyl)prop-2-enoate + NAD(+) + H2O [RHEA:27846]
  3-(3-hydroxyphenyl)propanoate + NADH + O2 + H(+) = 3-(2,3-dihydroxyphenyl)propanoate + NAD(+) + H2O [RHEA:24785]
Member: 2-hydroxy-6-oxonona-2,4-dienedioate hydrolase (EC 3.7.1.14). Genes: mhpC (HHL14_16415, A0A7X9X6H8)
  (2Z,4E,7E)-2-hydroxy-6-oxonona-2,4,7-trienedioate + H2O = (2Z)-2-hydroxypenta-2,4-dienoate + fumarate + H(+) [RHEA:34191]
  (2Z,4E)-2-hydroxy-6-oxonona-2,4-dienedioate + H2O = (2Z)-2-hydroxypenta-2,4-dienoate + succinate + H(+) [RHEA:34187]
